Cytoskeleton organisation > nuclear dynamics > nuclear envelope to cytoskeleton bridging > actin cytoskeleton connecting factor (SINE)
Triticum aestivum, MapMan bin assignment (PLAZA 5.0)

Identifier: 20.4.1.1
Parent bin: Cytoskeleton organisation > nuclear dynamics > nuclear envelope to cytoskeleton bridging

Genes assigned to this bin (6):
LOC123102043, LOC123144018, LOC123136520, LOC123132444, LOC123110162, LOC123119197
